# Rbl2
Organism: Rattus norvegicus (translated from human by orthology)
Evidence: text mining, prediction, high-throughput screens or automatic expansion of pathway diagrams; not curated as such by hand
Identifier: G3V7P7

Text-mined or predicted regulation:
A6JJR8 acts on Rbl2 [NetworKIN; PMID 17570479]
Gsk3b acts on Rbl2 [NetworKIN; PMID 17570479]
Mapk1 acts on Rbl2 [NetworKIN; PMID 17570479]
Prkacb acts on Rbl2 [NetworKIN; PMID 17570479]
Prkca acts on Rbl2 [NetworKIN; PMID 17570479]
Prkcb (Protein kinase C beta type) acts on Rbl2 [NetworKIN; PMID 17570479]
Rps6ka3 acts on Rbl2 [NetworKIN; PMID 17570479]
Tfap2a induces transcription of Rbl2 [ExTRI; PMID 11420667, 8798715]
A0A8J8XG14 induces transcription of Rbl2 [ExTRI; PMID 24316981]
A6IUK8 induces transcription of Rbl2 [ExTRI; PMID 12185589]
E2f3 induces transcription of Rbl2 [ExTRI; PMID 9711036]
E2f4 regulates transcription of Rbl2 [HTRIdb, PAZAR, DoRothEA confidence D; PMID 17531812]
Esr1 induces transcription of Rbl2 [ExTRI; PMID 12789259]
Ezh2 induces transcription of Rbl2 [ExTRI; PMID 15077161]
Id2 (DNA-binding protein inhibitor ID-2) induces transcription of Rbl2 [ExTRI; PMID 16776654]
Mbd2 induces transcription of Rbl2 [ExTRI; PMID 20650264]
Nr1i2 (Nuclear receptor subfamily 1 group I member 2) induces transcription of Rbl2 [ExTRI; PMID 11112453]
Sp1 (Transcription factor Sp1) induces transcription of Rbl2 [ExTRI; PMID 11158299]
Tfap2b induces transcription of Rbl2 [ExTRI; PMID 11420667]
Tfdp1 induces transcription of Rbl2 [ExTRI; PMID 11158299]
Tp53 (Cellular tumor antigen p53) induces transcription of Rbl2 [ExTRI; PMID 11032828]
Tp63 (Tumor protein 63) induces transcription of Rbl2 [ExTRI; PMID 21511729]
Transcription factors without a cited paper, each regulates transcription of Rbl2: A6KIC0, Six5, Tgif2 [ReMap, DoRothEA confidence D]; Ets1, Fos, Foxa1, Runx1, Tfap2c [PAZAR, DoRothEA confidence D]; Gata3 [HOCOMOCO, PAZAR, DoRothEA confidence C]